One subsystem of EMBL GEMs Paenibacillus oryzae 1DrF 4, a genome-scale metabolic model of Paenibacillus oryzae 1DrF 4: 3 reactions and 2 genes.
The model file names no subsystems; reactions are grouped by the subsystem or pathway that their identifiers have in BiGG, VMH, KEGG or MetaCyc, so a group may be only a fragment of its pathway.

reaction | equation | compartment | EC | gene rule | PMID
D Fructose 1 phosphate D glyceraldehyde 3 phosphate lyase | D-Fructose 1-phosphate <-> Dihydroxyacetone phosphate + D-Glyceraldehyde | cytosol | 4.1.2.13 | WP_068680271.1 | -
L-rhamnose transport via proton symport | H+ [extracellular space] + L-Rhamnose [extracellular space] -> H+ [cytosol] + L-Rhamnose [cytosol] | several | - | - | -
D sorbitol dehydrogenase  D fructose producing | NAD+ + D-Sorbitol -> D-Fructose + H+ + NADH | cytosol | 1.1.1.15 | WP_068687162.1 | -

Genes: WP_068680271.1, WP_068687162.1

Subsystem: Fructose and mannose metabolism